Integrated stress response (ISR) signaling pathway - Paracoccus albus
KEGG pathway pals04156
Organism: Paracoccus albus (Prokaryotes > Bacteria > Alphaproteobacteria > Paracoccus)
Projected from a reference pathway through KEGG orthologs, so not all of it need apply to this organism.
Only part of this genome's gene assignments is listed here.
Class: Cellular Processes > Cell growth and death

Genes:
dnaK (PAF20_16040): molecular chaperone DnaK [K04043]
groL (PAF20_10200): chaperonin GroEL [K04077; EC 5.6.1.7]
